Fructose and mannose metabolism - Streptomyces koyangensis
KEGG pathway sky00051
Organism: Streptomyces koyangensis (Prokaryotes > Bacteria > Actinomycetota > Streptomyces)
Projected from a reference pathway through KEGG orthologs, so not all of it need apply to this organism.
Class: Metabolism > Carbohydrate metabolism

GDP-Man biosynthesis, Fru-6P => GDP-Man (module M01000, complete in this genome):
1) D-Fructose 6-phosphate <=> D-Mannose 6-phosphate. D-Mannose 6-phosphate <=> D-Fructose 6-phosphate (R00772, EC 5.3.1.8). Catalysed by mannose-6-phosphate isomerase: manA (D0C37_11310).
2) D-Mannose 6-phosphate <=> D-Mannose 1-phosphate (R01818, EC 5.4.2.8). Catalysed by phosphomannomutase: D0C37_11330, D0C37_21670; mannose-1-phosphate guanylyltransferase / phosphomannomutase: D0C37_29330.
3) D-Mannose 1-phosphate => GDP-mannose. GTP + D-Mannose 1-phosphate <=> Diphosphate + GDP-mannose (R00885, EC 2.7.7.13). Catalysed by mannose-1-phosphate guanylyltransferase: D0C37_11400; mannose-1-phosphate guanylyltransferase / phosphomannomutase: D0C37_29330.

Further reactions:
- GDP-mannose => GDP-4-dehydro-6-deoxy-D-mannose. GDP-mannose <=> GDP-4-dehydro-6-deoxy-D-mannose + H2O (R00888, EC 4.2.1.47). Catalysed by GDPmannose 4,6-dehydratase: D0C37_31520.
- D-Fructose => D-Fructose 6-phosphate. ATP + D-Fructose <=> ADP + D-Fructose 6-phosphate (R00760, EC 2.7.1.4). Catalysed by fructokinase: D0C37_04420.
- D-Fructose 6-phosphate => D-Fructose 1,6-bisphosphate. ATP + D-Fructose 6-phosphate <=> ADP + D-Fructose 1,6-bisphosphate (R00756, EC 2.7.1.11). Catalysed by ATP-dependent phosphofructokinase / diphosphate-dependent phosphofructokinase: D0C37_08605, D0C37_30015.
- D-Fructose 1,6-bisphosphate => D-Fructose 6-phosphate. D-Fructose 1,6-bisphosphate + H2O <=> D-Fructose 6-phosphate + Orthophosphate (R00762, EC 3.1.3.11). Catalysed by fructose-1,6-bisphosphatase II: glpX (D0C37_22350).
- D-Fructose 6-phosphate <=> D-Fructose 1,6-bisphosphate. Diphosphate + D-Fructose 6-phosphate <=> Orthophosphate + D-Fructose 1,6-bisphosphate (R00764, EC 2.7.1.90). Catalysed by ATP-dependent phosphofructokinase / diphosphate-dependent phosphofructokinase: D0C37_08605, D0C37_30015.
- D-Fructose 1,6-bisphosphate <=> D-Glyceraldehyde 3-phosphate. D-Fructose 1,6-bisphosphate <=> Glycerone phosphate + D-Glyceraldehyde 3-phosphate (R01068, EC 4.1.2.13). Catalysed by fructose-bisphosphate aldolase, class II: D0C37_13940, D0C37_15455.
- D-Glyceraldehyde 3-phosphate <=> Glycerone phosphate (R01015, EC 5.3.1.1). Catalysed by triosephosphate isomerase (TIM): D0C37_01165, D0C37_01420, D0C37_01425, D0C37_26620.
- D-Fructose 1-phosphate <=> Glycerone phosphate + D-Glyceraldehyde (R02568, EC 4.1.2.13). Catalysed by fructose-bisphosphate aldolase, class II: D0C37_13940, D0C37_15455.
- D-Fructose 1-phosphate => D-Fructose 1,6-bisphosphate. ATP + D-Fructose 1-phosphate <=> ADP + D-Fructose 1,6-bisphosphate (R13203, EC 2.7.1.56). Catalysed by 1-phosphofructokinase: pfkB (D0C37_01340).
- D-Fructose => D-Fructose 1-phosphate. Protein N(pi)-phospho-L-histidine + D-Fructose <=> Protein histidine + D-Fructose 1-phosphate (R03232, EC 2.7.1.202). Catalysed by fructose PTS system EIIBC or EIIC component: D0C37_01345.
- alpha-D-Glucose <=> D-Fructose (R00878, EC 5.3.1.5). Catalysed by xylose isomerase: xylA (D0C37_02380).
- L-Fuculose 1-phosphate => (S)-Lactaldehyde + Glycerone phosphate. L-Fuculose 1-phosphate <=> Glycerone phosphate + (S)-Lactaldehyde (R02262, EC 4.1.2.17). Catalysed by L-fuculose-phosphate aldolase: D0C37_26890.
- D-Allose 6-phosphate <=> D-Allulose 6-phosphate (R09030, EC 5.3.1.6). Catalysed by ribose 5-phosphate isomerase B: D0C37_23300.
- D-Mannitol 1-phosphate <=> Mannitol. D-Mannitol 1-phosphate + H2O <=> Mannitol + Orthophosphate (R02167, EC 3.1.3.22). Catalysed by mannitol-1-/sugar-/sorbitol-6-phosphatase: D0C37_24555, D0C37_28470.

Compounds on the reference map, across all species:
D-Fructose 6-phosphate; D-Fructose; GDP-mannose; Glycerone phosphate; D-Glyceraldehyde 3-phosphate; D-Mannose; (S)-Lactate; L-Sorbose; alpha-D-Glucose; D-Mannose 6-phosphate; GDP-L-fucose; D-Fructose 1,6-bisphosphate; Mannitol; (S)-Lactaldehyde; Mannan; L-Rhamnose; D-Glyceraldehyde; D-Mannose 1-phosphate; D-Mannitol 1-phosphate; beta-D-Fructose 2,6-bisphosphate; D-Sorbitol; L-Rhamnulose; GDP-D-mannuronate; L-Fucose; D-Fructose 1-phosphate; Sorbitol 6-phosphate; L-Fuculose 1-phosphate; L-Rhamnulose 1-phosphate; GDP-4-dehydro-6-deoxy-D-mannose; Fructan; D-Allose; L-Fuconate; L-Fuculose; (Alginate)n; L-Rhamnonate; L-Rhamnofuranose; 1,4-beta-D-Mannan; Sorbose 1-phosphate; D-Allose 6-phosphate; GDP-6-deoxy-D-talose; L-Fucose 1-phosphate; L-Rhamnono-1,4-lactone; GDP-6-deoxy-D-mannose; beta-D-Fructose 2-phosphate; 2-Dehydro-3-deoxy-L-fuconate; 2-Dehydro-3-deoxy-L-rhamnonate; (beta-D-Mannuronate)n; Oligouronide with 4-deoxy-alpha-L-erythro-hex-4-enopyranuronosyl group; ADP-mannose; 2-(alpha-D-Mannosyl)-3-phosphoglycerate; 2-O-(alpha-D-Mannosyl)-D-glycerate; L-Fucono-1,5-lactone; D-Allulose 6-phosphate; 2,4-Diketo-3-deoxy-L-fuconate; beta-L-Fucopyranose

Modules complete in this genome:
- GDP-Man biosynthesis, Fru-6P => GDP-Man (M01000)

Related pathways:
- Glycolysis / Gluconeogenesis; Galactose metabolism; Ascorbate and aldarate metabolism; Amino sugar and nucleotide sugar metabolism; Pyruvate metabolism
